Organism: Brassica oleracea
Source: MapMan bin assignment (PLAZA 5.0)

Genes assigned to this bin (3):
- BolC9t59877H
- BolC2t06210H
- BolC3t12828H

MapMan bin: Phytohormone action > brassinosteroid > biosynthesis > steroid 3-dehydrogenase (CPD)
Identifier: 11.3.1.2
Parent bin: Phytohormone action > brassinosteroid > biosynthesis
